Pyrimidine metabolism - Mycobacterium kiyosense
KEGG pathway mky00240
Organism: Mycobacterium kiyosense (Prokaryotes > Bacteria > Actinomycetota > Mycobacterium)
Projected from a reference pathway through KEGG orthologs, so not all of it need apply to this organism.
Only part of this genome's gene assignments is listed here.
Class: Metabolism > Nucleotide metabolism

## Pyrimidine deoxyribonucleotide biosynthesis, UDP => dTTP (module M00938, complete in this genome)
1) UDP => dUDP. dUDP + Thioredoxin disulfide + H2O <=> Thioredoxin + UDP (R02018, EC 1.17.4.1). Catalysed by ribonucleoside-diphosphate reductase alpha chain: IWGMT90018_17590; ribonucleoside-diphosphate reductase beta chain: nrdB (IWGMT90018_05060), nrdF2 (IWGMT90018_17650).
2) dUDP <=> dUTP. ATP + dUDP <=> ADP + dUTP (R02331, EC 2.7.4.6). Catalysed by nucleoside-diphosphate kinase: IWGMT90018_20370.
3) dUTP => dUMP. dUTP + H2O <=> dUMP + Diphosphate (R02100, EC 3.6.1.23). Catalysed by dUTP diphosphatase: dut (IWGMT90018_38170).
4) dUMP => dTMP. dUMP + 5,10-Methylenetetrahydrofolate <=> Dihydrofolate + dTMP (R02101, EC 2.1.1.45). Catalysed by thymidylate synthase: IWGMT90018_38750. Alternatively: 5,10-Methylenetetrahydrofolate + dUMP + NADPH + H+ <=> Tetrahydrofolate + dTMP + NADP+ (R06613, EC 2.1.1.148). Catalysed by thymidylate synthase (FAD): thyX (IWGMT90018_38690).
5) dTMP => dTDP. ATP + dTMP <=> ADP + dTDP (R02094, EC 2.7.4.9). Catalysed by dTMP kinase: tmk (IWGMT90018_13350), IWGMT90018_14250.
6) dTDP <=> dTTP. ATP + dTDP <=> ADP + dTTP (R02093, EC 2.7.4.6). Catalysed by nucleoside-diphosphate kinase: IWGMT90018_20370.

## Pyrimidine ribonucleotide biosynthesis, UMP => UDP/UTP,CDP/CTP (module M00052, complete in this genome)
1) UMP <=> UDP. ATP + UMP <=> ADP + UDP (R00158, EC 2.7.4.22). Catalysed by uridylate kinase: pyrH (IWGMT90018_39930).
2) UDP <=> UTP. ATP + UDP <=> ADP + UTP (R00156, EC 2.7.4.6). Catalysed by nucleoside-diphosphate kinase: IWGMT90018_20370.
3) UTP => CTP. ATP + UTP + Ammonia <=> ADP + Orthophosphate + CTP (R00571, EC 6.3.4.2). Catalysed by CTP synthase: pyrG (IWGMT90018_32060). Alternatively: ATP + UTP + L-Glutamine + H2O <=> ADP + Orthophosphate + CTP + L-Glutamate (R00573, EC 6.3.4.2). Catalysed by CTP synthase: pyrG.
4) CTP <=> CDP. ATP + CDP <=> ADP + CTP (R00570, EC 2.7.4.6). Catalysed by nucleoside-diphosphate kinase: IWGMT90018_20370.

## Deoxyribonucleotide biosynthesis, ADP/GDP/CDP/UDP => dATP/dGTP/dCTP/dUTP (module M00053, complete in this genome)
1) ADP => dADP. dADP + Thioredoxin disulfide + H2O <=> Thioredoxin + ADP (R02017, EC 1.17.4.1). Catalysed by ribonucleoside-diphosphate reductase alpha chain: IWGMT90018_17590; ribonucleoside-diphosphate reductase beta chain: nrdB, nrdF2.
2) dADP => dATP. ATP + dADP <=> ADP + dATP (R01137, EC 2.7.4.6). Catalysed by nucleoside-diphosphate kinase: IWGMT90018_20370.
3) New starting compound: GDP => dGDP. dGDP + Thioredoxin disulfide + H2O <=> GDP + Thioredoxin (R02019, EC 1.17.4.1). Catalysed by ribonucleoside-diphosphate reductase alpha chain: IWGMT90018_17590; ribonucleoside-diphosphate reductase beta chain: nrdB, nrdF2.
4) dGDP => dGTP. ATP + dGDP <=> ADP + dGTP (R01857, EC 2.7.4.6). Catalysed by nucleoside-diphosphate kinase: IWGMT90018_20370.
5) New starting compound: CDP => dCDP. dCDP + Thioredoxin disulfide + H2O <=> Thioredoxin + CDP (R02024, EC 1.17.4.1). Catalysed by ribonucleoside-diphosphate reductase alpha chain: IWGMT90018_17590; ribonucleoside-diphosphate reductase beta chain: nrdB, nrdF2.
6) dCDP <=> dCTP. ATP + dCDP <=> ADP + dCTP (R02326, EC 2.7.4.6). Catalysed by nucleoside-diphosphate kinase: IWGMT90018_20370.
7) New starting compound: UDP => dUDP. Reaction R02018 (IWGMT90018_17590, nrdB, nrdF2), as in step 1 of module M00938.
8) dUDP <=> dUTP. Reaction R02331 (IWGMT90018_20370), as in step 2 of module M00938.

## De novo pyrimidine biosynthesis, glutamine (+ PRPP) => UMP (module M00051, partly present)
1) L-Glutamine => Carbamoyl phosphate. 2 ATP + L-Glutamine + HCO3- + H2O <=> 2 ADP + Orthophosphate + L-Glutamate + Carbamoyl phosphate (R00575, EC 6.3.5.5). Catalysed by carbamoyl-phosphate synthase large subunit: carB (IWGMT90018_35850); carbamoyl-phosphate synthase small subunit: carA (IWGMT90018_35860).
2) Carbamoyl phosphate => N-Carbamoyl-L-aspartate. Carbamoyl phosphate + L-Aspartate <=> Orthophosphate + N-Carbamoyl-L-aspartate (R01397, EC 2.1.3.2). Catalysed by aspartate carbamoyltransferase catalytic subunit: pyrB (IWGMT90018_35890).
3) N-Carbamoyl-L-aspartate <=> (S)-Dihydroorotate. (S)-Dihydroorotate + H2O <=> N-Carbamoyl-L-aspartate (R01993, EC 3.5.2.3). Catalysed by dihydroorotase: pyrC (IWGMT90018_35880).
4) (S)-Dihydroorotate <=> Orotate. (S)-Dihydroorotate + Fumarate <=> Orotate + Succinate (R01867, EC 1.3.98.1). Catalysed by dihydroorotate dehydrogenase (fumarate): IWGMT90018_31380. Alternatively: (S)-Dihydroorotate + Quinone <=> Orotate + Hydroquinone (R01868, EC 1.3.5.2). Catalysed by dihydroorotate dehydrogenase: IWGMT90018_26650.
5) Orotate + 5-Phospho-alpha-D-ribose 1-diphosphate <=> Orotidine 5'-phosphate. Orotidine 5'-phosphate + Diphosphate <=> Orotate + 5-Phospho-alpha-D-ribose 1-diphosphate (R01870, EC 2.4.2.10). Catalysed by orotate phosphoribosyltransferase: pyrE (IWGMT90018_06730).
6) Orotidine 5'-phosphate => UMP. Orotidine 5'-phosphate <=> UMP + CO2 (R00965, EC 4.1.1.23). Catalysed by orotidine-5'-phosphate decarboxylase: pyrF (IWGMT90018_35840).

## Further reactions
* Uracil => UMP. UMP + Diphosphate <=> Uracil + 5-Phospho-alpha-D-ribose 1-diphosphate (R00966, EC 2.4.2.9). Catalysed by uracil phosphoribosyltransferase: upp (IWGMT90018_12620); pyrimidine operon attenuation protein / uracil phosphoribosyltransferase: pyrR (IWGMT90018_35900).
* dUMP => dUDP. ATP + dUMP <=> ADP + dUDP (R02098, EC 2.7.4.9). Catalysed by dTMP kinase: tmk, IWGMT90018_14250.
* dTTP => dTMP. dTTP + H2O <=> dTMP + Diphosphate (R11323, EC 3.6.1.9). Catalysed by nucleoside triphosphate diphosphatase: mazG (IWGMT90018_51320).
* UTP => UMP. UTP + H2O <=> UMP + Diphosphate (R00662, EC 3.6.1.9). Catalysed by nucleoside triphosphate diphosphatase: mazG.
* CTP => CMP. CTP + H2O <=> CMP + Diphosphate (R00515, EC 3.6.1.9). Catalysed by nucleoside triphosphate diphosphatase: mazG.
* CMP <=> CDP. ATP + CMP <=> ADP + CDP (R00512, EC 2.7.4.25). Catalysed by CMP/dCMP kinase: cmk (IWGMT90018_31970).
* dCMP <=> dCDP. ATP + dCMP <=> ADP + dCDP (R01665, EC 2.7.4.25). Catalysed by CMP/dCMP kinase: cmk.
* 2'-Deoxy-5-hydroxymethylcytidine-5'-diphosphate => 2'-Deoxy-5-hydroxymethylcytidine-5'-triphosphate. 2'-Deoxy-5-hydroxymethylcytidine-5'-diphosphate + ATP <=> 2'-Deoxy-5-hydroxymethylcytidine-5'-triphosphate + ADP (R00139, EC 2.7.4.6). Catalysed by nucleoside-diphosphate kinase: IWGMT90018_20370.
* Deoxycytidine => Deoxyuridine. Deoxycytidine + H2O <=> Deoxyuridine + Ammonia (R02485, EC 3.5.4.5). Catalysed by cytidine deaminase: cdd (IWGMT90018_12510).
* dCTP => dUTP. dCTP + H2O <=> dUTP + Ammonia (R02325, EC 3.5.4.13). Catalysed by dCTP deaminase: dcd (IWGMT90018_06120).
* Cytidine => Uridine. Cytidine + H2O <=> Uridine + Ammonia (R01878, EC 3.5.4.5). Catalysed by cytidine deaminase: cdd.

## Modules complete in this genome
* Pyrimidine ribonucleotide biosynthesis, UMP => UDP/UTP,CDP/CTP (M00052)
* Deoxyribonucleotide biosynthesis, ADP/GDP/CDP/UDP => dATP/dGTP/dCTP/dUTP (M00053)
* Pyrimidine deoxyribonucleotide biosynthesis, UDP => dTTP (M00938)
